# Protein biosynthesis > mRNA quality control > NGD No-Go Decay > Ribosome-associated Quality Control (RQC) complex

Organism: Populus trichocarpa
Source: MapMan bin assignment (PLAZA 5.0)

Protein biosynthesis > mRNA quality control > NGD No-Go Decay > Ribosome-associated Quality Control (RQC) complex > E3 ubiquitin ligase component LTN1 (1):
- LOC7458833 (E3 ubiquitin-protein ligase listerin)

Protein biosynthesis > mRNA quality control > NGD No-Go Decay > Ribosome-associated Quality Control (RQC) complex > component RQC1 (2):
LOC7486827, LOC7487762

Protein biosynthesis > mRNA quality control > NGD No-Go Decay > Ribosome-associated Quality Control (RQC) complex > component RQC2 (1):
LOC7471088

Identifier: 17.3.3.2
Parent bin: Protein biosynthesis > mRNA quality control > NGD No-Go Decay
Child terms with annotated genes: Protein biosynthesis > mRNA quality control > NGD No-Go Decay > Ribosome-associated Quality Control (RQC) complex > E3 ubiquitin ligase component LTN1 (1); Protein biosynthesis > mRNA quality control > NGD No-Go Decay > Ribosome-associated Quality Control (RQC) complex > component RQC1 (2); Protein biosynthesis > mRNA quality control > NGD No-Go Decay > Ribosome-associated Quality Control (RQC) complex > component RQC2 (1)
